A KEGG organism pathway
Organism: Myotis brandtii (Brandt's bat) (Eukaryotes > Animals > Mammals > Chiroptera)
Projected from a reference pathway through KEGG orthologs, so not all of it need apply to this organism.

[Interactions and regulation (reference wiring, genes placed by orthology)]
- beta-D-Fructose 2,6-bisphosphate activates PFKM/PFKP/PFKL.
- beta-D-Fructose 2,6-bisphosphate inhibits FBP2/FBP1/102259613 [FBP].
- HNF4A induces expression of G6PC3/G6PC2/G6PC1 and PCK2/PCK1.
- LEP/102258447 [LEP] activates LEPR.
- MAP3K7 activates PRKAA2 group (PRKAA2, PRKAA1, PRKAB1, PRKAB2, PRKAG1, PRKAG2, PRKAG3) by phosphorylation.
- PRKAA2 group inhibits ELAVL1.
- PRKAA2 group activates PFKFB1 group (PFKFB1, PFKFB2, PFKFB3, PFKFB4), EEF2K, PPARGC1A and the complex of TSC1 + TSC2 by phosphorylation.
- PRKAA2 group inhibits CRTC2, GYS2/GYS1, LIPE, HMGCR, ACACB, ACACA, MTOR/RPTOR/AKT1S1, TBC1D1 and CFTR by phosphorylation.
- PRKAA2 group indirectly activates CD36.
- PRKAA2 group indirectly inhibits SREBF1.
- CRTC2 induces expression of PCK2/PCK1 and PPARGC1A.
- EEF2K inhibits EEF2.
- ELAVL1 activates CCND1 and CCNA1/CCNA2.
- PPARGC1A changes state to PPARGC1A.
- PPARGC1A induces expression of SLC2A4.
- TBC1D1 inhibits RAB2A group (RAB2A, RAB8A, RAB10, RAB11B, RAB14, 102261612 [RAB10]).
- RAB2A group activates SLC2A4.
- SREBF1 induces expression of FASN, ACACA and SCD5/SCD.
- The complex of TSC1 + TSC2 inhibits RHEB.
- RHEB activates MTOR/RPTOR/AKT1S1.
- MTOR/RPTOR/AKT1S1 activates RPS6KB2/RPS6KB1 and PPARG.
- MTOR/RPTOR/AKT1S1 inhibits EIF4EBP1 and ULK1.
- CREB1 group (CREB1, CREB3, CREB3L1, CREB3L2, CREB3L3, CREB3L4, CREB5) binds CRTC2.
- ADIPOQ activates ADIPOR1/ADIPOR2/102253390 [ADIPOR].
- ADIPOR1/ADIPOR2/102253390 [ADIPOR] indirectly activates Calcium cation.
- Calcium cation activates CAMKK2.
- CAMKK2 activates PRKAA2 group by phosphorylation.
- ADRA1A indirectly activates PRKAA2 group.
- The complex of STRADA/STRADB + CAB39/CAB39L + STK11 activates PRKAA2 group by phosphorylation.
- NAD+ activates SIRT1.
- FOXO1/FOXO3 changes state to FOXO1/FOXO3.
- CIDEA inhibits PRKAA2 group.
- Malonyl-CoA inhibits CPT1A/CPT1B/CPT1C.
- IGF1 activates IGF1R.
- IGF1R activates IRS1/IRS2/IRS4.
- IRS1/IRS2/IRS4 activates PIK3CA group (PIK3CA, PIK3CD, PIK3CB, PIK3R1, PIK3R2, PIK3R3).
- PIK3CA group activates Phosphatidylinositol-3,4,5-trisphosphate.
- Phosphatidylinositol-3,4,5-trisphosphate activates PDPK1.
- PDPK1 activates AKT1/AKT2/AKT3 by phosphorylation.
- AKT1/AKT2/AKT3 inhibits the complex of TSC1 + TSC2.
- 102254396 [INS] activates INSR.
- INSR activates IRS1/IRS2/IRS4.

[Genes]
- HMGCR (102262745): 3-hydroxy-3-methylglutaryl-CoA reductase [K00021; EC 1.1.1.34]
- SCD5 (102246057): stearoyl-CoA desaturase 5 [K00507; EC 1.14.19.1]
- SCD (102259796): stearoyl-CoA desaturase [K00507; EC 1.14.19.1]
- FASN (102251003): fatty acid synthase [K00665; EC 2.3.1.85]
- GYS2 (102251419): glycogen synthase 2 [K00693; EC 2.4.1.11]
- GYS1 (102262755): glycogen synthase 1 [K00693; EC 2.4.1.11]
- PFKM (102253839): phosphofructokinase, muscle [K00850; EC 2.7.1.11]
- PFKP (102259510): phosphofructokinase, platelet [K00850; EC 2.7.1.11]
- PFKL (102260571): phosphofructokinase, liver type [K00850; EC 2.7.1.11]
- PIK3CA (102239669): phosphatidylinositol-4,5-bisphosphate 3-kinase catalytic subunit alpha [K00922; EC 2.7.1.153]
- PIK3CD (102252921): phosphatidylinositol-4,5-bisphosphate 3-kinase catalytic subunit delta [K00922; EC 2.7.1.153]
- PIK3CB (102260487): phosphatidylinositol-4,5-bisphosphate 3-kinase catalytic subunit beta [K00922; EC 2.7.1.153]
- G6PC3 (102247442): glucose-6-phosphatase catalytic subunit 3 [K01084; EC 3.1.3.9]
- G6PC2 (102248370): glucose-6-phosphatase catalytic subunit 2 [K01084; EC 3.1.3.9]
- G6PC1 (102253613): glucose-6-phosphatase catalytic subunit [K01084; EC 3.1.3.9]
- PFKFB3 (102246760): 6-phosphofructo-2-kinase/fructose-2,6-biphosphatase 3 [K01103; EC 2.7.1.105, 3.1.3.46]
- PCK2 (102256852): phosphoenolpyruvate carboxykinase 2, mitochondrial [K01596; EC 4.1.1.32]
- PCK1 (102262025): phosphoenolpyruvate carboxykinase 1 [K01596; EC 4.1.1.32]
- ACACB (102239000): acetyl-CoA carboxylase beta [K01946; EC 6.4.1.2, 6.3.4.14, 2.1.3.15]
- PIK3R1 (102242302): phosphoinositide-3-kinase regulatory subunit 1 [K02649]
- PIK3R2 (102253405): phosphoinositide-3-kinase regulatory subunit 2 [K02649]
- PIK3R3 (102258430): phosphoinositide-3-kinase regulatory subunit 3 [K02649]
- EEF2 (102253431): eukaryotic translation elongation factor 2 [K03234]
- PPP2R1B (102254517): protein phosphatase 2 scaffold subunit Abeta [K03456]
- PPP2R1A (102262643): protein phosphatase 2 scaffold subunit Aalpha [K03456]
- FBP2 (102252217): fructose-bisphosphatase 2 [K03841; EC 3.1.3.11]
- FBP1 (102252805): fructose-bisphosphatase 1 [K03841; EC 3.1.3.11]
- 102259613: fructose-1,6-bisphosphatase 1 [K03841; EC 3.1.3.11]
- ADRA1A (102249717): adrenoceptor alpha 1A [K04135]
- PPP2R2A (102238990): protein phosphatase 2 regulatory subunit Balpha [K04354]
- PPP2R2B (102240425): protein phosphatase 2 regulatory subunit Bbeta [K04354]
- PPP2R2C (102243537): protein phosphatase 2 regulatory subunit Bgamma [K04354]
- PPP2R2D (102254637): protein phosphatase 2 regulatory subunit Bdelta [K04354]
- PPP2CA (102246010): protein phosphatase 2 catalytic subunit alpha [K04382; EC 3.1.3.16]
- PPP2CB (102255371): protein phosphatase 2 catalytic subunit beta [K04382; EC 3.1.3.16]
- MAP3K7 (102254118): mitogen-activated protein kinase kinase kinase 7 [K04427; EC 2.7.11.25]
- AKT1 (102251050): RAC-alpha serine/threonine-protein kinase [K04456; EC 2.7.11.1]
- AKT2 (102254191): AKT serine/threonine kinase 2 [K04456; EC 2.7.11.1]
- AKT3 (102254864): AKT serine/threonine kinase 3 [K04456; EC 2.7.11.1]
- CCND1 (102263484): cyclin D1 [K04503]
- 102254396: insulin [K04526]
- INSR (102252005): insulin receptor [K04527; EC 2.7.10.1]
- RPS6KB2 (102245108): ribosomal protein S6 kinase B2 [K04688; EC 2.7.11.1]
- RPS6KB1 (102253735): ribosomal protein S6 kinase B1 [K04688; EC 2.7.11.1]
- CFTR (102257625): cystic fibrosis transmembrane conductance regulator [K05031; EC 5.6.1.6]
- LEPR (102262387): leptin receptor [K05062]
- IGF1R (102253516): insulin like growth factor 1 receptor [K05087; EC 2.7.10.1]
- LEP (102242572): leptin [K05424]
- 102258447: leptin [K05424]
- IGF1 (102252071): insulin like growth factor 1 [K05459]
- CREB1 (102246867): cAMP responsive element binding protein 1 [K05870]
- CD36 (102257482): CD36 molecule [K06259]
- PDPK1 (102262391): 3-phosphoinositide dependent protein kinase 1 [K06276; EC 2.7.11.1]
- CCNA1 (102241823): cyclin A1 [K06627]
- CCNA2 (102251987): cyclin A2 [K06627]
- IRS2 (102249810): insulin receptor substrate 2 [K07187]
- LIPE (102247234): lipase E, hormone sensitive type [K07188; EC 3.1.1.79]
- SLC2A4 (102238939): solute carrier family 2 member 4 [K07191]
- SREBF1 (102255796): sterol regulatory element binding transcription factor 1 [K07197]
- PRKAA2 (102241697): protein kinase AMP-activated catalytic subunit alpha 2 [K07198; EC 2.7.11.31]
- PRKAA1 (102248668): protein kinase AMP-activated catalytic subunit alpha 1 [K07198; EC 2.7.11.31]
- PRKAB1 (102242848): 5'-AMP-activated protein kinase, regulatory beta subunit [K07199]
- PRKAB2 (102250933): 5'-AMP-activated protein kinase, regulatory beta subunit [K07199]
- PRKAG1 (102245261): 5'-AMP-activated protein kinase, regulatory gamma subunit [K07200]
- PRKAG2 (102250591): 5'-AMP-activated protein kinase, regulatory gamma subunit [K07200]
- PRKAG3 (102256066): 5'-AMP-activated protein kinase, regulatory gamma subunit [K07200]
- FOXO1 (102253962): forkhead box O1 [K07201]
- PPARGC1A (102250163): PPARG coactivator 1 alpha [K07202]
- MTOR (102241670): mechanistic target of rapamycin [K07203; EC 2.7.11.1]
- RPTOR (102240594): regulatory associated protein of MTOR complex 1 [K07204]
- EIF4EBP1 (102250463): eukaryotic translation initiation factor 4E binding protein 1 [K07205]
- TSC1 (102245381): tuberous sclerosis 1 [K07206]
- TSC2 (102253389): tuberous sclerosis 2 [K07207]
- RHEB (102257160): Ras homolog enriched in brain [K07208]
- HNF4A (102239836): hepatocyte nuclear factor 4 alpha [K07292]
- ADIPOQ (102245045): adiponectin [K07296]
- ADIPOR1 (102240320): adiponectin receptor [K07297]
- ADIPOR2 (102241030): adiponectin receptor [K07297]
- 102253390: adiponectin receptor [K07297]
- STK11 (102242649): serine/threonine kinase 11 [K07298; EC 2.7.11.1]
- CAMKK2 (102250560): calcium/calmodulin dependent protein kinase kinase 2 [K07359; EC 2.7.11.17]
- RAB2A (102257323): RAB2A, member RAS oncogene family [K07877]
- RAB14 (102264076): RAB14, member RAS oncogene family [K07881]
- RAB8A (102251536): RAB8A, member RAS oncogene family [K07901]
- RAB10 (102239318): RAB10, member RAS oncogene family [K07903]
- 102261612: ras-related protein Rab-10 [K07903]
- RAB11B (102251917): ras-related protein Rab-11B [K07905]
- STRADA (102246797): STE20-related kinase adaptor alpha [K08271]
- CAB39 (102248912): calcium binding protein 39 [K08272]
- CAB39L (102249113): calcium binding protein 39 like [K08272]
- EEF2K (102240849): eukaryotic elongation factor 2 kinase [K08292; EC 2.7.11.20]
- PPARG (102254594): peroxisome proliferator activated receptor gamma [K08530]
- CPT1A (102261269): carnitine palmitoyltransferase 1A [K08765; EC 2.3.1.21]
- CREB5 (102240701): cAMP responsive element binding protein 5 [K09047]
- CREB3 (102241829): cAMP responsive element binding protein 3 [K09048]
- CREB3L1 (102244833): cAMP responsive element binding protein 3 like 1 [K09048]
- CREB3L2 (102245296): cAMP responsive element binding protein 3 like 2 [K09048]
- CREB3L3 (102251355): cAMP responsive element binding protein 3 like 3 [K09048]
- CREB3L4 (102258024): cAMP responsive element binding protein 3 like 4 [K09048]
- FOXO3 (102246728): forkhead box O3 [K09408]
- ACACA (102246696): acetyl-CoA carboxylase alpha [K11262; EC 6.4.1.2, 6.3.4.14, 2.1.3.15]
- SIRT1 (102240165): sirtuin 1 [K11411; EC 2.3.1.286]
- PPP2R3A (102240816): protein phosphatase 2 regulatory subunit B''alpha [K11583]
- PPP2R3C (102248512): protein phosphatase 2 regulatory subunit B''gamma [K11583]
- 106725200: serine\/threonine-protein phosphatase 2A regulatory subunit B'' subunit beta-like [K11583]
- PPP2R5C (102239026): protein phosphatase 2 regulatory subunit B'gamma [K11584]
- PPP2R5A (102241218): protein phosphatase 2 regulatory subunit B'alpha [K11584]
- PPP2R5E (102242374): protein phosphatase 2 regulatory subunit B'epsilon [K11584]
- PPP2R5B (102244211): protein phosphatase 2 regulatory subunit B'beta [K11584]
- PPP2R5D (102249194): protein phosphatase 2 regulatory subunit B'delta [K11584]
- ELAVL1 (102249146): ELAV like RNA binding protein 1 [K13088]
- IRS1 (102247525): insulin receptor substrate 1 [K16172]
- AKT1S1 (102243802): AKT1 substrate 1 [K16184]
- CRTC2 (102257000): CREB regulated transcription coactivator 2 [K16333]
- IRS4 (102242347): insulin receptor substrate 4 [K17446]
- STRADB (102248563): STE20-related kinase adaptor beta [K17532]
- TBC1D1 (102251384): TBC1 domain family member 1 [K18341]
- PFKFB1 (102243896): 6-phosphofructo-2-kinase/fructose-2,6-biphosphatase 1 [K19028; EC 2.7.1.105, 3.1.3.46]
- PFKFB2 (102242434): 6-phosphofructo-2-kinase/fructose-2,6-biphosphatase 2 [K19029; EC 2.7.1.105, 3.1.3.46]
- PFKFB4 (102256384): 6-phosphofructo-2-kinase/fructose-2,6-biphosphatase 4 [K19030; EC 2.7.1.105, 3.1.3.46]
- CPT1B (102252400): carnitine palmitoyltransferase 1B [K19523; EC 2.3.1.21]
- CPT1C (102242927): carnitine palmitoyltransferase 1C [K19524; EC 2.3.1.21]
- ULK1 (102240341): unc-51 like autophagy activating kinase 1 [K21357; EC 2.7.11.1]
- CIDEA (102239082): cell death activator CIDE-A [K25893]

The pathway described above: AMPK signaling pathway - Myotis brandtii (Brandt's bat)
KEGG pathway myb04152
Class: Environmental Information Processing > Signal transduction

AMP-activated protein kinase (AMPK) is a serine threonine kinase that is highly conserved through evolution. AMPK system acts as a sensor of cellular energy status. It is activated by increases in the cellular AMP:ATP ratio caused by metabolic stresses that either interfere with ATP production (eg, deprivation for glucose or oxygen) or that accelerate ATP consumption (eg, muscle contraction). Several upstream kinases, including liver kinase B1 (LKB1), calcium/calmodulin kinase kinase-beta (CaMKK beta), and TGF-beta-activated kinase-1 (TAK-1), can activate AMPK by phosphorylating a threonine residue on its catalytic alpha-subunit. Once activated, AMPK leads to a concomitant inhibition of energy-consuming biosynthetic pathways, such as protein, fatty acid and glycogen synthesis, and activation of ATP-producing catabolic pathways, such as fatty acid oxidation and glycolysis.
